Protein biosynthesis > mRNA quality control > NGD No-Go Decay > Ribosome-associated Quality Control (RQC) complex > component RQC2
Coffea canephora, MapMan bin assignment (PLAZA 5.0)

Identifier: 17.3.3.2.3
Parent bin: Protein biosynthesis > mRNA quality control > NGD No-Go Decay > Ribosome-associated Quality Control (RQC) complex

Genes assigned to this bin (1):
- Cc03_g00470
